L-tryptophan degradation via kynurenine pathway in Mesorhizobium neociceri

Class: Amino-acid degradation. Proteins placed by automatic annotation (unreviewed entries).

Sub-pathway: L-kynurenine from L-tryptophan
Step 1 of 2: tryptophan 2,3-dioxygenase (EC 1.13.11.11). Genes: kynA (H0241_08775, A0A838B2T9)
  L-tryptophan + O2 = N-formyl-L-kynurenine [RHEA:24536]
